L-valine biosynthesis in Vibrio casei

Class: Amino-acid biosynthesis. Proteins placed by automatic annotation (unreviewed entries).

Sub-pathway: L-valine from pyruvate
Step 1 of 4: acetolactate synthase (EC 2.2.1.6). Genes: CIK83_00430 (A0A368LJZ5), CIK83_01955 (A0A368LL03), CIK83_01960 (A0A368LL10)
  2 pyruvate + H(+) = (2S)-2-acetolactate + CO2 [RHEA:25249]
Step 2 of 4: ketol-acid reductoisomerase (NADP(+)) (EC 1.1.1.86); ketol-acid reductoisomerase [NAD(P)(+)] (EC 1.1.1.383). Genes: ilvC (CIK83_00845, A0A368LK59)
  (2R)-2,3-dihydroxy-3-methylbutanoate + NADP(+) = (2S)-2-acetolactate + NADPH + H(+) [RHEA:22068]
  (2R,3R)-2,3-dihydroxy-3-methylpentanoate + NADP(+) = (S)-2-ethyl-2-hydroxy-3-oxobutanoate + NADPH + H(+) [RHEA:13493]
Step 3 of 4: dihydroxy-acid dehydratase (EC 4.2.1.9). Genes: ilvD (CIK83_00415, A0A368LJX6)
  (2R,3R)-2,3-dihydroxy-3-methylpentanoate = (S)-3-methyl-2-oxopentanoate + H2O [RHEA:27694]
  (2R)-2,3-dihydroxy-3-methylbutanoate = 3-methyl-2-oxobutanoate + H2O [RHEA:24809]
Step 4 of 4: branched-chain-amino-acid transaminase (EC 2.6.1.42). Genes: ilvE (CIK83_00420, A0A368LJY5)
  L-leucine + 2-oxoglutarate = 4-methyl-2-oxopentanoate + L-glutamate [RHEA:18321]
  L-isoleucine + 2-oxoglutarate = (S)-3-methyl-2-oxopentanoate + L-glutamate [RHEA:24801]
  L-valine + 2-oxoglutarate = 3-methyl-2-oxobutanoate + L-glutamate [RHEA:24813]
